Pathway: Amino sugar and nucleotide sugar metabolism - Pseudomonas donghuensis
KEGG pathway pdw00520
Organism: Pseudomonas donghuensis (Prokaryotes > Bacteria > other Gammaproteobacteria > Pseudomonas)
Projected from a reference pathway through KEGG orthologs, so not all of it need apply to this organism.
Class: Metabolism > Glycan biosynthesis and metabolism

UDP-MurNAc biosynthesis, Fru-6P => UDP-MurNAc (module M00995, complete in this genome)
Step 1: D-Fructose 6-phosphate => D-Glucosamine 6-phosphate. L-Glutamine + D-Fructose 6-phosphate <=> L-Glutamate + D-Glucosamine 6-phosphate (R00768, EC 2.6.1.16). Catalysed by glutamine---fructose-6-phosphate transaminase (isomerizing): glmS (BV82_2275), BV82_0422.
Step 2: D-Glucosamine 6-phosphate <=> alpha-D-Glucosamine 1-phosphate. alpha-D-Glucosamine 1-phosphate <=> D-Glucosamine 6-phosphate (R02060, EC 5.4.2.10). Catalysed by phosphoglucosamine mutase: glmM (BV82_4855).
Step 3: alpha-D-Glucosamine 1-phosphate => N-Acetyl-alpha-D-glucosamine 1-phosphate. Acetyl-CoA + alpha-D-Glucosamine 1-phosphate <=> CoA + N-Acetyl-alpha-D-glucosamine 1-phosphate (R05332, EC 2.3.1.157). Catalysed by bifunctional UDP-N-acetylglucosamine pyrophosphorylase / glucosamine-1-phosphate N-acetyltransferase: glmU (BV82_2277).
Step 4: N-Acetyl-alpha-D-glucosamine 1-phosphate => UDP-N-acetyl-alpha-D-glucosamine. UTP + N-Acetyl-alpha-D-glucosamine 1-phosphate <=> Diphosphate + UDP-N-acetyl-alpha-D-glucosamine (R00416, EC 2.7.7.23). Catalysed by bifunctional UDP-N-acetylglucosamine pyrophosphorylase / glucosamine-1-phosphate N-acetyltransferase: glmU.
Step 5: UDP-N-acetyl-alpha-D-glucosamine => UDP-N-acetyl-3-(1-carboxyvinyl)-D-glucosamine. Phosphoenolpyruvate + UDP-N-acetyl-alpha-D-glucosamine <=> UDP-N-acetyl-3-(1-carboxyvinyl)-D-glucosamine + Orthophosphate (R00660, EC 2.5.1.7). Catalysed by UDP-N-acetylglucosamine 1-carboxyvinyltransferase: murA (BV82_0344).
Step 6: UDP-N-acetyl-3-(1-carboxyvinyl)-D-glucosamine => UDP-N-acetylmuramate. UDP-N-acetylmuramate + NAD+ <=> UDP-N-acetyl-3-(1-carboxyvinyl)-D-glucosamine + NADH + H+ (R03191, EC 1.3.1.98). Catalysed by UDP-N-acetylmuramate dehydrogenase: murB (BV82_4067). Alternatively: UDP-N-acetylmuramate + NADP+ <=> UDP-N-acetyl-3-(1-carboxyvinyl)-D-glucosamine + NADPH + H+ (R03192, EC 1.3.1.98). Catalysed by UDP-N-acetylmuramate dehydrogenase: murB.

UDP-MurNAc biosynthesis, anhMurNAc => UDP-MurNAc (module M00996, complete in this genome)
Step 1: 1,6-Anhydro-N-acetyl-beta-muramate => N-Acetylmuramic acid 6-phosphate. ATP + 1,6-Anhydro-N-acetyl-beta-muramate + H2O <=> ADP + N-Acetylmuramic acid 6-phosphate (R12755, EC 2.7.1.170). Catalysed by anhydro-N-acetylmuramic acid kinase: BV82_1943.
Step 2: N-Acetylmuramic acid 6-phosphate => N-Acetylmuramate. N-Acetylmuramic acid 6-phosphate + H2O <=> N-Acetylmuramate + Orthophosphate (R11785, EC 3.1.3.105). Catalysed by N-acetyl-D-muramate 6-phosphate phosphatase: mupP (BV82_4184).
Step 3: N-Acetylmuramate => N-Acetylmuramic acid alpha-1-phosphate. N-Acetylmuramate + ATP <=> N-Acetylmuramic acid alpha-1-phosphate + ADP (R11024, EC 2.7.1.221). Catalysed by N-acetylmuramate 1-kinase: BV82_1913.
Step 4: N-Acetylmuramic acid alpha-1-phosphate => UDP-N-acetylmuramate. N-Acetylmuramic acid alpha-1-phosphate + UTP <=> UDP-N-acetylmuramate + Diphosphate (R11025, EC 2.7.7.99). Catalysed by N-acetyl-alpha-D-muramate 1-phosphate uridylyltransferase: BV82_1914.

UDP-Glc biosynthesis, Glc => UDP-Glc (module M00549, complete in this genome)
Step 1: alpha-D-Glucose => alpha-D-Glucose 6-phosphate. ATP + alpha-D-Glucose <=> ADP + alpha-D-Glucose 6-phosphate (R01786, EC 2.7.1.2). Catalysed by glucokinase: BV82_0384.
Step 2: alpha-D-Glucose 6-phosphate <=> D-Glucose 1-phosphate. D-Glucose 1-phosphate <=> alpha-D-Glucose 6-phosphate (R00959, EC 5.4.2.2). Catalysed by phosphoglucomutase: BV82_5030; phosphomannomutase / phosphoglucomutase: BV82_2172.
Step 3: D-Glucose 1-phosphate <=> UDP-glucose. UTP + D-Glucose 1-phosphate <=> Diphosphate + UDP-glucose (R00289, EC 2.7.7.9). Catalysed by UTP--glucose-1-phosphate uridylyltransferase: galU (BV82_1472).

GDP-Man biosynthesis, Fru-6P => GDP-Man (module M01000, complete in this genome)
Step 1: D-Fructose 6-phosphate <=> D-Mannose 6-phosphate. D-Mannose 6-phosphate <=> D-Fructose 6-phosphate (R00772, EC 5.3.1.8). Catalysed by mannose-1-phosphate guanylyltransferase / mannose-6-phosphate isomerase: BV82_3921, BV82_4701.
Step 2: D-Mannose 6-phosphate <=> D-Mannose 1-phosphate (R01818, EC 5.4.2.8). Catalysed by phosphomannomutase / phosphoglucomutase: BV82_2172.
Step 3: D-Mannose 1-phosphate <=> GDP-mannose. GTP + D-Mannose 1-phosphate <=> Diphosphate + GDP-mannose (R00885, EC 2.7.7.13). Catalysed by mannose-1-phosphate guanylyltransferase / mannose-6-phosphate isomerase: BV82_3921, BV82_4701.

UDP-GlcA/GalA biosynthesis, UDP-Glc => UDP-GlcA => UDP-GalA (module M00999, complete in this genome)
Step 1: UDP-glucose => UDP-glucuronate. UDP-glucose + H2O + 2 NAD+ <=> UDP-glucuronate + 2 NADH + 2 H+ (R00286, EC 1.1.1.22). Catalysed by UDPglucose 6-dehydrogenase: BV82_5099.
Step 2: UDP-glucuronate <=> UDP-D-galacturonate (R01385, EC 5.1.3.6). Catalysed by UDP-glucuronate 4-epimerase: BV82_5098.

Further reactions
- UDP-glucose <=> UDP-alpha-D-galactose (R00291, EC 5.1.3.2). Catalysed by UDP-glucose 4-epimerase: BV82_5002.
- UDP-N-acetyl-alpha-D-glucosamine <=> UDP-N-acetyl-D-mannosamine (R00420, EC 5.1.3.14). Catalysed by UDP-N-acetylglucosamine 2-epimerase (non-hydrolysing): wecB (BV82_4171).
- Chitin => N-Acetyl-D-glucosamine. Chitin + H2O <=> N-Acetyl-D-glucosamine + Chitin (R01206, EC 3.2.1.14). Catalysed by chitinase: BV82_5198.
- N-Acetyl-D-glucosamine 6-phosphate => D-Glucosamine 6-phosphate. N-Acetyl-D-glucosamine 6-phosphate + H2O <=> D-Glucosamine 6-phosphate + Acetate (R02059, EC 3.5.1.25). Catalysed by N-acetylglucosamine-6-phosphate deacetylase: nagA (BV82_0423).
- N-Acetyl-D-glucosamine => N-Acetyl-D-glucosamine 6-phosphate. Protein N(pi)-phospho-L-histidine + N-Acetyl-D-glucosamine <=> Protein histidine + N-Acetyl-D-glucosamine 6-phosphate (R05199, EC 2.7.1.193). Catalysed by N-acetylglucosamine PTS system EIICBA or EIICB component: BV82_0420.
- N-Acetyl-D-glucosamine => N-Acetyl-alpha-D-glucosamine 1-phosphate. N-Acetyl-D-glucosamine + ATP <=> N-Acetyl-alpha-D-glucosamine 1-phosphate + ADP (R08968, EC 2.7.1.162, 2.7.1.-). Catalysed by N-acetylmuramate 1-kinase: BV82_1913.
- Chitin => Chitobiose. Chitin + H2O <=> Chitobiose + Chitin (R02334, EC 3.2.1.14). Catalysed by chitinase: BV82_5198.
- Chitobiose => N-Acetyl-D-glucosamine. Chitobiose + H2O <=> 2 N-Acetyl-D-glucosamine (R00022, EC 3.2.1.52). Catalysed by beta-N-acetylhexosaminidase: nagZ (BV82_3900).
- alpha-D-Glucose 6-phosphate <=> beta-D-Fructose 6-phosphate (R02740, EC 5.3.1.9). Catalysed by glucose-6-phosphate isomerase: pgi (BV82_4837).
- alpha-D-Glucose 6-phosphate <=> D-Fructose 6-phosphate (R13199, EC 5.3.1.9). Catalysed by glucose-6-phosphate isomerase: pgi.
- GDP-mannose => GDP-D-mannuronate. GDP-mannose + H2O + 2 NAD+ <=> GDP-D-mannuronate + 2 NADH + 2 H+ (R00880, EC 1.1.1.132). Catalysed by GDP-mannose 6-dehydrogenase: BV82_3321, BV82_4690.
- D-Fructose => D-Fructose 6-phosphate. ATP + D-Fructose <=> ADP + D-Fructose 6-phosphate (R00760, EC 2.7.1.4). Catalysed by fructokinase: BV82_3271.

Other genes on the map
- BV82_1612: CDP-6-deoxy-delta-3,4-glucoseen reductase [K00523; EC 1.17.1.1]

Modules complete in this genome
- UDP-Glc biosynthesis, Glc => UDP-Glc (M00549)
- UDP-GlcNAc biosynthesis, prokaryotes, Fru-6P => UDP-GlcNAc (M00909)
- UDP-MurNAc biosynthesis, Fru-6P => UDP-MurNAc (M00995)
- UDP-GlcA/GalA biosynthesis, UDP-Glc => UDP-GlcA => UDP-GalA (M00999)
- UDP-MurNAc biosynthesis, anhMurNAc => UDP-MurNAc (M00996)
- GDP-Man biosynthesis, Fru-6P => GDP-Man (M01000)
